Regulon: Thecc1EG021955 targets (part 1 of 2)
Species: Theobroma cacao
Database: PlantRegMap
Method: promoter scan with the factor's binding motif, no further support

Genes with the motif in their promoter (1975):
Thecc1EG012700, Thecc1EG029022, Thecc1EG033917, Thecc1EG035218, Thecc1EG022143, Thecc1EG003897, Thecc1EG015573, Thecc1EG039821, Thecc1EG032442, Thecc1EG006871, Thecc1EG004832, Thecc1EG000913, Thecc1EG015148, Thecc1EG042815, Thecc1EG000928, Thecc1EG019335, Thecc1EG010137, Thecc1EG024708, Thecc1EG001044, Thecc1EG000765, Thecc1EG029084, Thecc1EG024999, Thecc1EG011971, Thecc1EG004926, Thecc1EG042320,
Thecc1EG021910, Thecc1EG030906, Thecc1EG030301, Thecc1EG015616, Thecc1EG041741, Thecc1EG029970, Thecc1EG041953, Thecc1EG000900, Thecc1EG005704, Thecc1EG001396, Thecc1EG005420, Thecc1EG017435, Thecc1EG016892, Thecc1EG002821, Thecc1EG008938, Thecc1EG031575, Thecc1EG016974, Thecc1EG015190, Thecc1EG004138, Thecc1EG026398, Thecc1EG005741, Thecc1EG030942, Thecc1EG028039, Thecc1EG025883, Thecc1EG011260,
Thecc1EG040985, Thecc1EG009799, Thecc1EG032322, Thecc1EG007624, Thecc1EG046719, Thecc1EG002491, Thecc1EG019822, Thecc1EG030354, Thecc1EG001938, Thecc1EG026504, Thecc1EG005550, Thecc1EG016883, Thecc1EG000946, Thecc1EG004641, Thecc1EG005846, Thecc1EG014164, Thecc1EG040741, Thecc1EG021698, Thecc1EG024869, Thecc1EG034567, Thecc1EG022300, Thecc1EG004345, Thecc1EG034508, Thecc1EG026536, Thecc1EG019911,
Thecc1EG030978, Thecc1EG035331, Thecc1EG006195, Thecc1EG020608, Thecc1EG006080, Thecc1EG036916, Thecc1EG046833, Thecc1EG038048, Thecc1EG046152, Thecc1EG039126, Thecc1EG042741, Thecc1EG036942, Thecc1EG027382, Thecc1EG037528, Thecc1EG007154, Thecc1EG003172, Thecc1EG016850, Thecc1EG007122, Thecc1EG000415, Thecc1EG001610, Thecc1EG046430, Thecc1EG014994, Thecc1EG020468, Thecc1EG034482, Thecc1EG018838,
Thecc1EG014550, Thecc1EG020377, Thecc1EG004705, Thecc1EG028021, Thecc1EG003560, Thecc1EG025372, Thecc1EG020994, Thecc1EG022493, Thecc1EG041269, Thecc1EG020965, Thecc1EG032631, Thecc1EG014957, Thecc1EG012168, Thecc1EG000403, Thecc1EG012575, Thecc1EG029685, Thecc1EG037138, Thecc1EG043801, Thecc1EG015776, Thecc1EG043210, Thecc1EG038042, Thecc1EG025279, Thecc1EG015858, Thecc1EG006385, Thecc1EG005845,
Thecc1EG007201, Thecc1EG042295, Thecc1EG014370, Thecc1EG029285, Thecc1EG004694, Thecc1EG031177, Thecc1EG031250, Thecc1EG040533, Thecc1EG004349, Thecc1EG028919, Thecc1EG025944, Thecc1EG010439, Thecc1EG020818, Thecc1EG020607, Thecc1EG024558, Thecc1EG030318, Thecc1EG016857, Thecc1EG035886, Thecc1EG001994, Thecc1EG034161, Thecc1EG019732, Thecc1EG007480, Thecc1EG015504, Thecc1EG012072, Thecc1EG022035,
Thecc1EG020103, Thecc1EG046052, Thecc1EG002202, Thecc1EG029559, Thecc1EG021262, Thecc1EG037939, Thecc1EG030434, Thecc1EG016872, Thecc1EG046918, Thecc1EG031113, Thecc1EG007204, Thecc1EG001346, Thecc1EG021116, Thecc1EG044263, Thecc1EG039711, Thecc1EG001558, Thecc1EG005481, Thecc1EG011500, Thecc1EG042407, Thecc1EG001649, Thecc1EG041566, Thecc1EG037806, Thecc1EG040647, Thecc1EG016825, Thecc1EG001679,
Thecc1EG034571, Thecc1EG037184, Thecc1EG001442, Thecc1EG041403, Thecc1EG037970, Thecc1EG017182, Thecc1EG026663, Thecc1EG041841, Thecc1EG046780, Thecc1EG007705, Thecc1EG045429, Thecc1EG018959, Thecc1EG004793, Thecc1EG017432, Thecc1EG011706, Thecc1EG040799, Thecc1EG022494, Thecc1EG043046, Thecc1EG001188, Thecc1EG019889, Thecc1EG005319, Thecc1EG017473, Thecc1EG002724, Thecc1EG004172, Thecc1EG001261,
Thecc1EG008593, Thecc1EG037159, Thecc1EG017270, Thecc1EG004675, Thecc1EG027555, Thecc1EG000084, Thecc1EG029063, Thecc1EG024511, Thecc1EG014995, Thecc1EG046171, Thecc1EG004306, Thecc1EG039579, Thecc1EG041313, Thecc1EG038772, Thecc1EG001059, Thecc1EG025207, Thecc1EG001056, Thecc1EG030285, Thecc1EG041716, Thecc1EG034994, Thecc1EG006792, Thecc1EG000677, Thecc1EG042743, Thecc1EG039127, Thecc1EG026728,
Thecc1EG026559, Thecc1EG040332, Thecc1EG004763, Thecc1EG007469, Thecc1EG025867, Thecc1EG038176, Thecc1EG038216, Thecc1EG016187, Thecc1EG021788, Thecc1EG011955, Thecc1EG025737, Thecc1EG011133, Thecc1EG029055, Thecc1EG027242, Thecc1EG015753, Thecc1EG000558, Thecc1EG020574, Thecc1EG025446, Thecc1EG038067, Thecc1EG030217, Thecc1EG020566, Thecc1EG024364, Thecc1EG016067, Thecc1EG021007, Thecc1EG009775,
Thecc1EG026246, Thecc1EG024854, Thecc1EG002902, Thecc1EG021955, Thecc1EG020792, Thecc1EG036307, Thecc1EG034020, Thecc1EG044562, Thecc1EG002521, Thecc1EG018979, Thecc1EG026039, Thecc1EG006149, Thecc1EG044427, Thecc1EG045032, Thecc1EG006799, Thecc1EG007536, Thecc1EG043021, Thecc1EG040220, Thecc1EG006501, Thecc1EG021300, Thecc1EG032176, Thecc1EG001477, Thecc1EG001031, Thecc1EG024604, Thecc1EG014571,
Thecc1EG045086, Thecc1EG033602, Thecc1EG013921, Thecc1EG007791, Thecc1EG011230, Thecc1EG007447, Thecc1EG039298, Thecc1EG018127, Thecc1EG036615, Thecc1EG011295, Thecc1EG037024, Thecc1EG024680, Thecc1EG005479, Thecc1EG040529, Thecc1EG029600, Thecc1EG014839, Thecc1EG028839, Thecc1EG024515, Thecc1EG015355, Thecc1EG016392, Thecc1EG026898, Thecc1EG021290, Thecc1EG034501, Thecc1EG016423, Thecc1EG019441,
Thecc1EG013435, Thecc1EG008816, Thecc1EG036959, Thecc1EG034570, Thecc1EG008477, Thecc1EG024671, Thecc1EG001005, Thecc1EG032137, Thecc1EG011686, Thecc1EG000265, Thecc1EG018681, Thecc1EG024986, Thecc1EG014909, Thecc1EG002416, Thecc1EG008186, Thecc1EG000732, Thecc1EG041560, Thecc1EG021095, Thecc1EG018350, Thecc1EG029266, Thecc1EG019929, Thecc1EG037724, Thecc1EG028713, Thecc1EG029574, Thecc1EG021162,
Thecc1EG039797, Thecc1EG014748, Thecc1EG034358, Thecc1EG031413, Thecc1EG033188, Thecc1EG007626, Thecc1EG008450, Thecc1EG029461, Thecc1EG037270, Thecc1EG042322, Thecc1EG005288, Thecc1EG028696, Thecc1EG031794, Thecc1EG021340, Thecc1EG002167, Thecc1EG015640, Thecc1EG006569, Thecc1EG014639, Thecc1EG018744, Thecc1EG045650, Thecc1EG025263, Thecc1EG019227, Thecc1EG030603, Thecc1EG036854, Thecc1EG037220,
Thecc1EG044428, Thecc1EG020517, Thecc1EG020061, Thecc1EG042871, Thecc1EG001398, Thecc1EG025745, Thecc1EG030278, Thecc1EG000509, Thecc1EG037463, Thecc1EG000205, Thecc1EG007077, Thecc1EG031958, Thecc1EG004584, Thecc1EG007760, Thecc1EG044372, Thecc1EG019983, Thecc1EG045329, Thecc1EG044583, Thecc1EG005128, Thecc1EG024504, Thecc1EG012026, Thecc1EG029463, Thecc1EG027603, Thecc1EG004515, Thecc1EG004693,
Thecc1EG037205, Thecc1EG004794, Thecc1EG042355, Thecc1EG037432, Thecc1EG038329, Thecc1EG022023, Thecc1EG036770, Thecc1EG030790, Thecc1EG042451, Thecc1EG012129, Thecc1EG006436, Thecc1EG025510, Thecc1EG031850, Thecc1EG026054, Thecc1EG025421, Thecc1EG015965, Thecc1EG006510, Thecc1EG037484, Thecc1EG029579, Thecc1EG023288, Thecc1EG032740, Thecc1EG040957, Thecc1EG037985, Thecc1EG014076, Thecc1EG019286,
Thecc1EG031331, Thecc1EG039929, Thecc1EG001682, Thecc1EG039576, Thecc1EG020763, Thecc1EG025514, Thecc1EG030610, Thecc1EG020156, Thecc1EG037542, Thecc1EG038182, Thecc1EG003939, Thecc1EG029416, Thecc1EG010122, Thecc1EG041457, Thecc1EG029454, Thecc1EG012804, Thecc1EG029595, Thecc1EG006142, Thecc1EG011052, Thecc1EG033982, Thecc1EG045029, Thecc1EG002032, Thecc1EG025642, Thecc1EG038766, Thecc1EG037815,
Thecc1EG005373, Thecc1EG030532, Thecc1EG014625, Thecc1EG029800, Thecc1EG022191, Thecc1EG045050, Thecc1EG012579, Thecc1EG011535, Thecc1EG005713, Thecc1EG021189, Thecc1EG040478, Thecc1EG015219, Thecc1EG007278, Thecc1EG024438, Thecc1EG015641, Thecc1EG014541, Thecc1EG036647, Thecc1EG033853, Thecc1EG045401, Thecc1EG006401, Thecc1EG043683, Thecc1EG038096, Thecc1EG028616, Thecc1EG005314, Thecc1EG041746,
Thecc1EG037262, Thecc1EG028964, Thecc1EG006181, Thecc1EG002126, Thecc1EG032887, Thecc1EG011065, Thecc1EG036888, Thecc1EG021957, Thecc1EG003365, Thecc1EG003898, Thecc1EG000227, Thecc1EG001841, Thecc1EG026475, Thecc1EG027223, Thecc1EG044434, Thecc1EG029206, Thecc1EG045386, Thecc1EG043568, Thecc1EG015342, Thecc1EG012090, Thecc1EG026652, Thecc1EG042749, Thecc1EG012904, Thecc1EG031309, Thecc1EG016010,
Thecc1EG029963, Thecc1EG030690, Thecc1EG016159, Thecc1EG030714, Thecc1EG010071, Thecc1EG031663, Thecc1EG030385, Thecc1EG026461, Thecc1EG014721, Thecc1EG008375, Thecc1EG021565, Thecc1EG027750, Thecc1EG006059, Thecc1EG010880, Thecc1EG042164, Thecc1EG045967, Thecc1EG010610, Thecc1EG030447, Thecc1EG037496, Thecc1EG019672, Thecc1EG038224, Thecc1EG005390, Thecc1EG039213, Thecc1EG030712, Thecc1EG041389,
Thecc1EG005618, Thecc1EG029430, Thecc1EG005310, Thecc1EG040227, Thecc1EG020437, Thecc1EG038308, Thecc1EG026470, Thecc1EG012815, Thecc1EG026314, Thecc1EG020215, Thecc1EG025808, Thecc1EG021240, Thecc1EG020906, Thecc1EG037756, Thecc1EG040048, Thecc1EG037076, Thecc1EG035076, Thecc1EG025198, Thecc1EG000655, Thecc1EG001259, Thecc1EG027161, Thecc1EG026563, Thecc1EG040049, Thecc1EG000758, Thecc1EG037553,
Thecc1EG030391, Thecc1EG000735, Thecc1EG028498, Thecc1EG016082, Thecc1EG024987, Thecc1EG020672, Thecc1EG023478, Thecc1EG018724, Thecc1EG029295, Thecc1EG041687, Thecc1EG037023, Thecc1EG007200, Thecc1EG015681, Thecc1EG037793, Thecc1EG032409, Thecc1EG030153, Thecc1EG016891, Thecc1EG008225, Thecc1EG044911, Thecc1EG025727, Thecc1EG028952, Thecc1EG008761, Thecc1EG037550, Thecc1EG019799, Thecc1EG014856,
Thecc1EG025203, Thecc1EG012755, Thecc1EG038016, Thecc1EG036048, Thecc1EG025750, Thecc1EG019473, Thecc1EG017880, Thecc1EG044158, Thecc1EG019695, Thecc1EG042271, Thecc1EG004912, Thecc1EG030967, Thecc1EG014695, Thecc1EG029900, Thecc1EG016555, Thecc1EG024733, Thecc1EG002199, Thecc1EG025439, Thecc1EG016986, Thecc1EG001170, Thecc1EG009399, Thecc1EG046249, Thecc1EG035213, Thecc1EG019977, Thecc1EG014836,
Thecc1EG040805, Thecc1EG009468, Thecc1EG006358, Thecc1EG046415, Thecc1EG039206, Thecc1EG005786, Thecc1EG016042, Thecc1EG007945, Thecc1EG040721, Thecc1EG019898, Thecc1EG030618, Thecc1EG043636, Thecc1EG026770, Thecc1EG003816, Thecc1EG020412, Thecc1EG032301, Thecc1EG015255, Thecc1EG033029, Thecc1EG043507, Thecc1EG017067, Thecc1EG014538, Thecc1EG029573, Thecc1EG006575, Thecc1EG005190, Thecc1EG002900,
Thecc1EG020768, Thecc1EG001411, Thecc1EG016703, Thecc1EG041242, Thecc1EG028286, Thecc1EG042616, Thecc1EG011306, Thecc1EG029948, Thecc1EG011621, Thecc1EG005482, Thecc1EG005960, Thecc1EG028711, Thecc1EG005096, Thecc1EG007906, Thecc1EG005662, Thecc1EG030384, Thecc1EG013309, Thecc1EG033111, Thecc1EG029139, Thecc1EG004671, Thecc1EG022239, Thecc1EG000727, Thecc1EG033504, Thecc1EG036937, Thecc1EG020472,
Thecc1EG027546, Thecc1EG036347, Thecc1EG033953, Thecc1EG013959, Thecc1EG005663, Thecc1EG034713, Thecc1EG000022, Thecc1EG000764, Thecc1EG043101, Thecc1EG046369, Thecc1EG039134, Thecc1EG002645, Thecc1EG002239, Thecc1EG011331, Thecc1EG001385, Thecc1EG046752, Thecc1EG025756, Thecc1EG004512, Thecc1EG026681, Thecc1EG024740, Thecc1EG005551, Thecc1EG028393, Thecc1EG000520, Thecc1EG014892, Thecc1EG021656,
Thecc1EG042455, Thecc1EG038889, Thecc1EG037073, Thecc1EG036378, Thecc1EG022625, Thecc1EG037573, Thecc1EG016288, Thecc1EG001516, Thecc1EG040040, Thecc1EG028055, Thecc1EG005784, Thecc1EG043476, Thecc1EG030544, Thecc1EG024420, Thecc1EG030863, Thecc1EG029304, Thecc1EG038368, Thecc1EG025144, Thecc1EG020615, Thecc1EG030718, Thecc1EG011505, Thecc1EG039303, Thecc1EG037563, Thecc1EG022206, Thecc1EG032342,
Thecc1EG037879, Thecc1EG033240, Thecc1EG000523, Thecc1EG020471, Thecc1EG019583, Thecc1EG021590, Thecc1EG030664, Thecc1EG024111, Thecc1EG032323, Thecc1EG041898, Thecc1EG038075, Thecc1EG026668, Thecc1EG020947, Thecc1EG007689, Thecc1EG031863, Thecc1EG010519, Thecc1EG033091, Thecc1EG040597, Thecc1EG002131, Thecc1EG026693, Thecc1EG016612, Thecc1EG036182, Thecc1EG011973, Thecc1EG044746, Thecc1EG041043,
Thecc1EG042176, Thecc1EG024828, Thecc1EG010313, Thecc1EG015470, Thecc1EG030435, Thecc1EG020299, Thecc1EG022213, Thecc1EG025998, Thecc1EG042507, Thecc1EG043753, Thecc1EG017136, Thecc1EG026343, Thecc1EG021969, Thecc1EG021323, Thecc1EG029765, Thecc1EG007941, Thecc1EG042918, Thecc1EG018721, Thecc1EG011570, Thecc1EG019730, Thecc1EG037574, Thecc1EG011246, Thecc1EG004627, Thecc1EG016331, Thecc1EG022071,
Thecc1EG019980, Thecc1EG005645, Thecc1EG032334, Thecc1EG041879, Thecc1EG008287, Thecc1EG007307, Thecc1EG021378, Thecc1EG046685, Thecc1EG002630, Thecc1EG002335, Thecc1EG003961, Thecc1EG029677, Thecc1EG026350, Thecc1EG036278, Thecc1EG025450, Thecc1EG016610, Thecc1EG012354, Thecc1EG004436, Thecc1EG025993, Thecc1EG015399, Thecc1EG005650, Thecc1EG002573, Thecc1EG029805, Thecc1EG024982, Thecc1EG001089,
Thecc1EG041665, Thecc1EG045483, Thecc1EG029936, Thecc1EG036011, Thecc1EG000683, Thecc1EG029758, Thecc1EG043744, Thecc1EG038143, Thecc1EG036537, Thecc1EG011840, Thecc1EG005828, Thecc1EG011741, Thecc1EG005743, Thecc1EG030181, Thecc1EG029380, Thecc1EG042366, Thecc1EG000763, Thecc1EG005269, Thecc1EG042406, Thecc1EG034382, Thecc1EG043902, Thecc1EG027833, Thecc1EG041800, Thecc1EG002688, Thecc1EG026000,
Thecc1EG014858, Thecc1EG004998, Thecc1EG007035, Thecc1EG041985, Thecc1EG001995, Thecc1EG040803, Thecc1EG026635, Thecc1EG001272, Thecc1EG044767, Thecc1EG007247, Thecc1EG022375, Thecc1EG033746, Thecc1EG021730, Thecc1EG032127, Thecc1EG010206, Thecc1EG028725, Thecc1EG032944, Thecc1EG006854, Thecc1EG025672, Thecc1EG031825, Thecc1EG008508, Thecc1EG042383, Thecc1EG006557, Thecc1EG009465, Thecc1EG026905,
Thecc1EG030290, Thecc1EG044346, Thecc1EG004979, Thecc1EG012003, Thecc1EG014747, Thecc1EG015414, Thecc1EG008724, Thecc1EG042732, Thecc1EG022828, Thecc1EG018675, Thecc1EG001392, Thecc1EG037406, Thecc1EG042468, Thecc1EG010289, Thecc1EG032445, Thecc1EG030386, Thecc1EG011581, Thecc1EG023746, Thecc1EG014650, Thecc1EG006414, Thecc1EG032398, Thecc1EG001282, Thecc1EG004996, Thecc1EG000069, Thecc1EG012047,
Thecc1EG029512, Thecc1EG043399, Thecc1EG000846, Thecc1EG034208, Thecc1EG011067, Thecc1EG018498, Thecc1EG020116, Thecc1EG033777, Thecc1EG014653, Thecc1EG013082, Thecc1EG001169, Thecc1EG025833, Thecc1EG029974, Thecc1EG000425, Thecc1EG019130, Thecc1EG019004, Thecc1EG010843, Thecc1EG043208, Thecc1EG041881, Thecc1EG012075, Thecc1EG015929, Thecc1EG016611, Thecc1EG037359, Thecc1EG045578, Thecc1EG003929,
Thecc1EG045934, Thecc1EG019943, Thecc1EG020567, Thecc1EG020406, Thecc1EG042493, Thecc1EG006814, Thecc1EG005800, Thecc1EG021280, Thecc1EG041024, Thecc1EG016858, Thecc1EG042059, Thecc1EG026178, Thecc1EG025979, Thecc1EG027100, Thecc1EG029790, Thecc1EG022156, Thecc1EG010996, Thecc1EG000847, Thecc1EG012098, Thecc1EG024142, Thecc1EG020263, Thecc1EG034409, Thecc1EG029973, Thecc1EG001174, Thecc1EG009626,
Thecc1EG024505, Thecc1EG016124, Thecc1EG032250, Thecc1EG005476, Thecc1EG040458, Thecc1EG006480, Thecc1EG028423, Thecc1EG004227, Thecc1EG041484, Thecc1EG016336, Thecc1EG042318, Thecc1EG001291, Thecc1EG019696, Thecc1EG021377, Thecc1EG020593, Thecc1EG031083, Thecc1EG004803, Thecc1EG032143, Thecc1EG040722, Thecc1EG011836, Thecc1EG007464, Thecc1EG040248, Thecc1EG031853, Thecc1EG015702, Thecc1EG030212,
Thecc1EG038025, Thecc1EG010472, Thecc1EG028749, Thecc1EG033263, Thecc1EG023924, Thecc1EG001988, Thecc1EG006123, Thecc1EG022546, Thecc1EG021832, Thecc1EG042163, Thecc1EG000918, Thecc1EG040958, Thecc1EG019811, Thecc1EG040859, Thecc1EG042175, Thecc1EG000961, Thecc1EG032344, Thecc1EG043349, Thecc1EG031705, Thecc1EG038060, Thecc1EG008347, Thecc1EG046398, Thecc1EG039513, Thecc1EG005229, Thecc1EG009531,
Thecc1EG027786, Thecc1EG041840, Thecc1EG021411, Thecc1EG020115, Thecc1EG005791, Thecc1EG018983, Thecc1EG046069, Thecc1EG005027, Thecc1EG011228, Thecc1EG030464, Thecc1EG030209, Thecc1EG015852, Thecc1EG011628, Thecc1EG028770, Thecc1EG005034, Thecc1EG030054, Thecc1EG028890, Thecc1EG012377, Thecc1EG033034, Thecc1EG018055, Thecc1EG029778, Thecc1EG008249, Thecc1EG010541, Thecc1EG014072, Thecc1EG041351,
Thecc1EG035111, Thecc1EG028313, Thecc1EG031798, Thecc1EG004346, Thecc1EG012224, Thecc1EG004460, Thecc1EG003164, Thecc1EG034772, Thecc1EG034650, Thecc1EG014860, Thecc1EG025226, Thecc1EG021024, Thecc1EG012750, Thecc1EG007804, Thecc1EG012454, Thecc1EG025064, Thecc1EG036904, Thecc1EG024498, Thecc1EG000297, Thecc1EG020790, Thecc1EG023799, Thecc1EG022144, Thecc1EG041747, Thecc1EG004457, Thecc1EG016603,
Thecc1EG042290, Thecc1EG001573, Thecc1EG044844, Thecc1EG045189, Thecc1EG021960, Thecc1EG024783, Thecc1EG014021, Thecc1EG001435, Thecc1EG006481, Thecc1EG015877, Thecc1EG000085, Thecc1EG006869, Thecc1EG010881, Thecc1EG042123, Thecc1EG008318, Thecc1EG005009, Thecc1EG026771, Thecc1EG018986, Thecc1EG022502, Thecc1EG034257, Thecc1EG037593, Thecc1EG000703, Thecc1EG041820, Thecc1EG008446, Thecc1EG011503
